Gut microbiome atlas model msp_1745: D-Glutamine and D-glutamate metabolism
Organism: Candidatus Melainabacteria bacterium js4906-23-3 S14 33 15 (metagenomic species pangenome msp_1745)
3 reactions.
The model file names no subsystems; reactions are grouped by the subsystem or pathway that their identifiers have in BiGG, VMH, KEGG or MetaCyc, so a group may be only a fragment of its pathway.

1. L-Glutamate racemase (rxn00193), EC 5.1.1.3
   L-Glutamate ⇌ D-Glutamate  (cytosol)

2. UDP-N-acetylmuramoyl-L-alanine:D-glutamate ligase(ADP-forming) (rxn02008), EC 6.3.2.9
   ATP + D-Glutamate + UDP-N-acetylmuramoyl-L-alanine → ADP + Phosphate + H+ + UDP-N-acetylmuramoyl-L-alanyl-D-glutamate  (cytosol)

3. UDP-N-acetylmuramate:L-alanine ligase (ADP-forming) (rxn02286), EC 6.3.2.8
   ATP + L-Alanine + UDP-MurNAc → ADP + Phosphate + H+ + UDP-N-acetylmuramoyl-L-alanine  (cytosol)